EMBL GEMs Agromyces flavus CPCC 202695: Citric Acid Cycle
Organism: Agromyces flavus CPCC 202695
14 reactions and 19 genes.
The model file names no subsystems; reactions are grouped by the subsystem or pathway that their identifiers have in BiGG, VMH, KEGG or MetaCyc, so a group may be only a fragment of its pathway.

reaction | equation | compartment | EC | gene rule | PMID
Oxoglutarate dehydrogenase (dihydrolipoamide S-succinyltransferase) | CoA + S Succinyldihydrolipoamide -> Succinyl-CoA + Dihydrolipoamide | cytosol | 2.3.1.61 | WP_092669984.1 or WP_092670154.1 | -
Succinyl-CoA synthetase (ADP-forming) | ATP + CoA + Succinate <-> ADP + Phosphate + Succinyl-CoA | cytosol | 6.2.1.5 | WP_092668660.1 and WP_092668662.1 | -
Fumarate reductase | 2-Demethylmenaquinol 8 + Fumarate -> 2-Demethylmenaquinone 8 + Succinate | cytosol | 1.3.99.1 | (WP_092671291.1 and WP_092671294.1 and WP_092671297.1 and WP_092671300.1) or (WP_092671291.1 and WP_092671294.1 and WP_092671297.1 and WP_092676180.1) | -
Fumarase | Fumarate + H2O <-> L-Malate | cytosol | 4.2.1.2 | WP_092669046.1 | -
Malate dehydrogenase | L-Malate + NAD+ <-> H+ + NADH + Oxaloacetate | cytosol | 1.1.1.37 | WP_092668284.1 or WP_092668639.1 | -
Citrate synthase | Acetyl-CoA + H2O + Oxaloacetate -> Citrate + CoA + H+ | cytosol | 2.3.3.3 | WP_092669164.1 or WP_092671478.1 | -
Aconitase | Citrate <-> Isocitrate | cytosol | 4.2.1.3 | WP_092675652.1 | -
Isocitrate dehydrogenase (NADP) | Isocitrate + NADP+ <-> 2-Oxoglutarate + CO2 + NADPH | cytosol | 1.1.1.42 | WP_092668688.1 | -
2 oxoglutarate decarboxylase | 2-Oxoglutarate + H+ -> CO2 + Succinic semialdehyde | cytosol | 4.1.1.71 | WP_092671024.1 | -
Citrate lyase | Citrate -> Acetate + Oxaloacetate | cytosol | 4.1.3.6 | WP_092670632.1 | -
Malate dehydrogenase (ubiquinone 8 as acceptor) | L-Malate + Ubiquinone-8 -> Oxaloacetate + Ubiquinol-8 | cytosol | - | WP_092671554.1 | -
Malate dehydrogenase (menaquinone 8 as acceptor) | L-Malate + Menaquinone 8 -> Menaquinol 8 + Oxaloacetate | cytosol | - | WP_092671554.1 | -
Fumarate reductase | Fumarate + Menaquinol 8 -> Menaquinone 8 + Succinate | cytosol | - | (WP_092671291.1 and WP_092671294.1 and WP_092671297.1 and WP_092671300.1) or (WP_092671291.1 and WP_092671294.1 and WP_092671297.1 and WP_092676180.1) | -
Succinate dehydrogenase | FADH2 + Fumarate -> FAD + Succinate | cytosol | 1.3.5.1 | (WP_092671291.1 and WP_092671294.1 and WP_092671297.1 and WP_092671300.1) or (WP_092671291.1 and WP_092671294.1 and WP_092671297.1 and WP_092676180.1) | -

Genes: WP_092675652.1, WP_092669984.1, WP_092670154.1, WP_092670632.1, WP_092669164.1, WP_092671478.1, WP_092671291.1, WP_092671294.1, WP_092671297.1, WP_092671300.1, WP_092676180.1, WP_092669046.1, WP_092668688.1, WP_092668284.1, WP_092668639.1, WP_092671554.1, WP_092671024.1, WP_092668660.1, WP_092668662.1